Organism: Aspergillus heteromorphus CBS 117.55. Proteins placed by automatic annotation (unreviewed entries).

Sub-pathway: AMP from adenine
Step 1 of 1: adenine phosphoribosyltransferase (EC 2.4.2.7). Genes: BO70DRAFT_294904 (A0A317VUV8)
  AMP + diphosphate = 5-phospho-alpha-D-ribose 1-diphosphate + adenine [RHEA:16609]

Sub-pathway: AMP from adenosine
Step 1 of 1: adenosine kinase (EC 2.7.1.20). Genes: BO70DRAFT_343758 (A0A317VA58)
  adenosine + ATP = AMP + ADP + H(+) [RHEA:20824]

Pathway: AMP biosynthesis via salvage pathway (purine metabolism) in Aspergillus heteromorphus CBS 117.55.
